# Predicted complex ACSM3-SPSB2-TLR10
Organism: Homo sapiens
Complex Portal accession: CPX-12325

Components:
1. ACSM3 (Acyl-coenzyme A synthetase ACSM3, mitochondrial, UniProt Q53FZ2)
2. SPSB2 (SPRY domain-containing SOCS box protein 2, UniProt Q99619)
3. TLR10 (Toll-like receptor 10, UniProt Q9BXR5)

hu.MAP: huMAP3_03667.1
Evidence: machine learning method evidence used in automatic assertion (ECO:0008004)